Pathway: Two-component system - Vreelandella aquamarina Althf1
KEGG pathway haxi02020
Organism: Vreelandella aquamarina Althf1 (Prokaryotes > Bacteria > other Gammaproteobacteria > Vreelandella)
Projected from a reference pathway through KEGG orthologs, so not all of it need apply to this organism.
Class: Environmental Information Processing > Signal transduction

[Interactions and regulation (reference wiring, genes placed by orthology)]
- Orthophosphate is linked to phoR/HAALTHF_21520n [phoR] (relation type not given).
- phoR/HAALTHF_21520n [phoR] activates phoB by phosphorylation.
- Nitrate/Nitrite is linked to HAALTHF_03080n [narX] (relation type not given).
- HAALTHF_03080n [narX] activates HAALTHF_03120n [narL] by phosphorylation.
- HAALTHF_03120n [narL] represses expression of HAALTHF_15450n [frdA], frdB, HAALTHF_15480n [frdC] and HAALTHF_15490n [frdD].
- HAALTHF_03120n [narL] induces expression of HAALTHF_02620n [narG]/HAALTHF_02630n [narG], HAALTHF_02600n [narH], HAALTHF_02580n [narJ] and narV.
- HAALTHF_19130n [rstB] activates HAALTHF_19100n [rstA] by phosphorylation.
- csrA induces expression of HAALTHF_33700n [barA].
- HAALTHF_33700n [barA] activates HAALTHF_45060n [uvrY]/HAALTHF_45070n [uvrY] by phosphorylation.
- Nitrogen is linked to HAALTHF_05770n [glnL]/HAALTHF_05780n [glnL] (relation type not given).
- HAALTHF_05770n [glnL]/HAALTHF_05780n [glnL] activates HAALTHF_05750n [glnG] by phosphorylation.
- HAALTHF_05750n [glnG] induces expression of glnA.
- HAALTHF_31860n [rpoN]/HAALTHF_31870n [rpoN] induces expression of pilE/HAALTHF_38970n [pilA]/HAALTHF_38980n [pilA].
- The complex of HAALTHF_44500n [tsr] group (HAALTHF_44500n [tsr], HAALTHF_25740n [tsr], HAALTHF_49100n [mcp], HAALTHF_12140n [mcp], HAALTHF_13070n [mcp], HAALTHF_28320n [mcp]) + HAALTHF_07520n [cheW] activates cheY/HAALTHF_03110n [cheY] and HAALTHF_07420n [cheB]/HAALTHF_07430n [cheB] by phosphorylation.
- HAALTHF_07420n [cheB]/HAALTHF_07430n [cheB] inhibits HAALTHF_44500n [tsr] group by demethylation.
- HAALTHF_07450n [cheR] activates HAALTHF_44500n [tsr] group by methylation.
- HAALTHF_38600n [regB] activates roxR by phosphorylation.
- roxR induces expression of HAALTHF_32210n [UQCRFS1], HAALTHF_32250n [CYC1], HAALTHF_20320n [ccoN], HAALTHF_20310n [ccoO], ccoQ, HAALTHF_20290n [ccoP], HAALTHF_35590n [cydA] and HAALTHF_35610n [cydB].
- HAALTHF_07710n [flgM]/HAALTHF_08110n [flgM] inhibits HAALTHF_07270n [fliA].

[Genes]
- phoR (HAALTHF_10990n): phosphate regulon sensor protein PhoR [K07636; EC 2.7.13.3]
- HAALTHF_21520n: hypothetical protein [K07636; EC 2.7.13.3]
- phoB (HAALTHF_10980n): phosphate regulon transcriptional regulatory protein PhoB [K07657]
- HAALTHF_44680n: phosphate ABC transporter substrate-binding protein [K02040]
- HAALTHF_11070n: hypothetical protein [K02040]
- HAALTHF_19130n: hypothetical protein [K07639; EC 2.7.13.3]
- HAALTHF_19100n: hypothetical protein [K07661]
- mucD (HAALTHF_33590n): serine protease MucD [K04771; EC 3.4.21.107]
- HAALTHF_53640n: hypothetical protein [K07787]
- HAALTHF_07620n: hypothetical protein [K02403]
- HAALTHF_07610n: hypothetical protein [K02402]
- HAALTHF_17180n: hypothetical protein [K02406]
- HAALTHF_07270n: hypothetical protein [K02405]
- motA-1 (HAALTHF_07250n): chemotaxis protein MotA [K02556]
- HAALTHF_07600n: hypothetical protein [K02556]
- HAALTHF_13310n: hypothetical protein [K01548]
- HAALTHF_12810n: hypothetical protein [K07793]
- HAALTHF_12790n: hypothetical protein [K07794]
- HAALTHF_13260n: hypothetical protein [K07794]
- HAALTHF_12780n: hypothetical protein [K07795]
- HAALTHF_13240n: hypothetical protein [K07795]
- HAALTHF_36010n: hypothetical protein [K02259; EC 1.17.99.9]
- HAALTHF_09280n: hypothetical protein [K02313]
- HAALTHF_12340n: hypothetical protein [K08479; EC 2.7.13.3]
- HAALTHF_13750n: hypothetical protein [K08641; EC 3.4.13.22]
- HAALTHF_48690n: hypothetical protein [K19611]
- HAALTHF_20940n: hypothetical protein [K20487; EC 2.7.13.3]
- citT (HAALTHF_12760n): transcriptional regulatory protein CitT [K11638]
- HAALTHF_17690n: hypothetical protein [K00027; EC 1.1.1.38]
- HAALTHF_03080n: hypothetical protein [K07673; EC 2.7.13.3]
- HAALTHF_03120n: hypothetical protein [K07684]
- HAALTHF_02620n: nitrate reductase subunit alpha [K00370; EC 1.7.5.1, 1.7.99.-]
- HAALTHF_02630n: hypothetical protein [K00370; EC 1.7.5.1, 1.7.99.-]
- HAALTHF_02600n: hypothetical protein [K00371; EC 1.7.5.1, 1.7.99.-]
- narV (HAALTHF_02570n): respiratory nitrate reductase subunit gamma [K00374; EC 1.7.5.1, 1.7.99.-]
- HAALTHF_02580n: hypothetical protein [K00373]
- HAALTHF_15450n: hypothetical protein [K00244; EC 1.3.5.1]
- frdB (HAALTHF_15470n): succinate dehydrogenase iron-sulfur subunit [K00245; EC 1.3.5.1]
- HAALTHF_15480n: hypothetical protein [K00246]
- HAALTHF_15490n: hypothetical protein [K00247]
- HAALTHF_33700n: hypothetical protein [K07678; EC 2.7.13.3]
- HAALTHF_45060n: hypothetical protein [K07689]
- HAALTHF_45070n: hypothetical protein [K07689]
- csrA (HAALTHF_52820n): carbon storage regulator [K03563]
- HAALTHF_03100n: hypothetical protein [K07777; EC 2.7.13.3]
- HAALTHF_05770n: hypothetical protein [K07708; EC 2.7.13.3]
- HAALTHF_05780n: hypothetical protein [K07708; EC 2.7.13.3]
- HAALTHF_05750n: hypothetical protein [K07712]
- glnA (HAALTHF_05820n): glutamine synthetase [K01915; EC 6.3.1.2]
- HAALTHF_13190n: hypothetical protein [K02106]
- HAALTHF_13200n: hypothetical protein [K02106]
- HAALTHF_18790n: hypothetical protein [K02106]
- thlA (HAALTHF_44490n): acetyl-CoA acetyltransferase [K00626; EC 2.3.1.9]
- atoB (HAALTHF_03870n): acetyl-CoA acetyltransferase [K00626; EC 2.3.1.9]
- HAALTHF_31860n: hypothetical protein [K03092]
- HAALTHF_31870n: hypothetical protein [K03092]
- HAALTHF_38970n: hypothetical protein [K02650]
- HAALTHF_38980n: hypothetical protein [K02650]
- pilE (HAALTHF_38990n): pilin [K02650]
- HAALTHF_07450n: hypothetical protein [K00575; EC 2.1.1.80]
- HAALTHF_49100n: hypothetical protein [K03406]
- HAALTHF_12140n: hypothetical protein [K03406]
- HAALTHF_13070n: methyl-accepting chemotaxis protein [K03406]
- HAALTHF_28320n: methyl-accepting chemotaxis protein [K03406]
- HAALTHF_44500n: hypothetical protein [K05874]
- HAALTHF_25740n: hypothetical protein [K05874]
- HAALTHF_07520n: chemotaxis protein CheW [K03408]
- HAALTHF_03110n: hypothetical protein [K03413]
- cheY (HAALTHF_07390n): chemotaxis protein CheY [K03413]
- HAALTHF_07420n: hypothetical protein [K03412; EC 3.1.1.61, 3.5.1.44]
- HAALTHF_07430n: hypothetical protein [K03412; EC 3.1.1.61, 3.5.1.44]
- HAALTHF_14770n: C4-dicarboxylate ABC transporter [K11688]
- HAALTHF_14780n: C4-dicarboxylate ABC transporter substrate-binding protein [K11689]
- HAALTHF_11690n: hypothetical protein [K11690]
- HAALTHF_13090n: hypothetical protein [K11690]
- HAALTHF_14490n: C4-dicarboxylate ABC transporter permease [K11690]
- HAALTHF_14790n: hypothetical protein [K11690]
- HAALTHF_20850n: hypothetical protein [K11690]
- ttrB (HAALTHF_26590n): tetrathionate reductase subunit B [K08358]
- HAALTHF_26580n: hypothetical protein [K08359]
- HAALTHF_05760n: hypothetical protein [K14987]
- glsA (HAALTHF_42070n): glutaminase [K01425; EC 3.5.1.2]
- HAALTHF_38600n: hypothetical protein [K15011; EC 2.7.13.3]
- roxR (HAALTHF_38610n): DNA-binding response regulator [K15012]
- HAALTHF_32210n: ubiquinol-cytochrome c reductase iron-sulfur subunit [K00411; EC 7.1.1.8]
- HAALTHF_32250n: hypothetical protein [K00413]
- HAALTHF_20320n: hypothetical protein [K00404; EC 7.1.1.9]
- HAALTHF_20310n: hypothetical protein [K00405]
- ccoQ (HAALTHF_20300n): cytochrome oxidase [K00407]
- HAALTHF_20290n: Cbb3-type cytochrome c oxidase subunit [K00406]
- HAALTHF_35590n: hypothetical protein [K00425; EC 7.1.1.7]
- HAALTHF_35610n: hypothetical protein [K00426; EC 7.1.1.7]
- HAALTHF_48290n: hypothetical protein [K12340]
- ptpA (HAALTHF_32890n): phosphotyrosine protein phosphatase [K25307; EC 3.1.3.48]
- HAALTHF_33690n: hypothetical protein [K20976]
- HAALTHF_07710n: hypothetical protein [K02398]
- HAALTHF_08110n: hypothetical protein [K02398]
